Asparagine biosynthesis in Halorubrum lacusprofundi ATCC 49239

Genome GCF_000022205.1 (Euryarchaeota); 1 of 2 orthologous groups present.

- AsnB, Asparagine synthetase B (glutamine-hydrolyzing) (COG0367; EC 6.3.5.4): HLAC_RS03030 (WP_012659846.1, 389 aa)
  L-aspartate + L-glutamine + ATP + H2O = L-asparagine + L-glutamate + AMP + diphosphate + H(+)
Not found in this genome: AsnA (COG2502)
